Organism: Streptomyces atratus. Proteins placed by automatic annotation (unreviewed entries).

Member: glycine hydroxymethyltransferase (EC 2.1.2.1). Genes: glyA (SAMN02787144_100213, A0A1K1VM65), glyA (SAMN02787144_100810, A0A1K2B4B1), glyA (SAMN02787144_1012116, A0A1K2D2D4)
  (6R)-5,10-methylene-5,6,7,8-tetrahydrofolate + glycine + H2O = (6S)-5,6,7,8-tetrahydrofolate + L-serine [RHEA:15481]
Member: methylenetetrahydrofolate reductase (NADH) (EC 1.5.1.54); methylenetetrahydrofolate reductase [NAD(P)H] (EC 1.5.1.20). Genes: SAMN02787144_1001322 (A0A1K1TZ67)
  (6S)-5-methyl-5,6,7,8-tetrahydrofolate + NAD(+) = (6R)-5,10-methylene-5,6,7,8-tetrahydrofolate + NADH + H(+) [RHEA:19821]
Member: methenyltetrahydrofolate cyclohydrolase (EC 3.5.4.9); methylenetetrahydrofolate dehydrogenase (NADP(+)) (EC 1.5.1.5). Genes: folD (SAMN02787144_1011141, A0A1K2CQR2)
  (6R)-5,10-methenyltetrahydrofolate + H2O = (6R)-10-formyltetrahydrofolate + H(+) [RHEA:23700]
  (6R)-5,10-methylene-5,6,7,8-tetrahydrofolate + NADP(+) = (6R)-5,10-methenyltetrahydrofolate + NADPH [RHEA:22812]

Pathway: tetrahydrofolate interconversion (one-carbon metabolism) in Streptomyces atratus.
